C5-Branched dibasic acid metabolism - Ornithinimicrobium avium
KEGG pathway orn00660
Organism: Ornithinimicrobium avium (Prokaryotes > Bacteria > Actinomycetota > Ornithinimicrobium)
Genes are placed on KEGG's reference pathway by orthology. The organism may not use every step.
Only part of this genome's gene assignments is listed here.
Class: Metabolism > Carbohydrate metabolism

[Isoleucine biosynthesis, pyruvate => 2-oxobutanoate (module M00535, partly present)]
(1) Pyruvate => (R)-2-Methylmalate. Reaction R07399.
(2) (R)-2-Methylmalate <=> 2-Methylmaleate. (R)-2-Methylmalate <=> 2-Methylmaleate + H2O (R03896, EC 4.2.1.35). Catalysed by 3-isopropylmalate/(R)-2-methylmalate dehydratase large subunit: leuC (DV701_15610); 3-isopropylmalate/(R)-2-methylmalate dehydratase small subunit: leuD (DV701_15605).
(3) 2-Methylmaleate <=> D-erythro-3-Methylmalate. 2-Methylmaleate + H2O <=> D-erythro-3-Methylmalate (R03898, EC 4.2.1.35). Catalysed by 3-isopropylmalate/(R)-2-methylmalate dehydratase large subunit: leuC; 3-isopropylmalate/(R)-2-methylmalate dehydratase small subunit: leuD.
(4) D-erythro-3-Methylmalate <=> 2-Oxobutanoate. 2-Oxobutanoate + CO2 + NADH + H+ <=> D-erythro-3-Methylmalate + NAD+ (R00994, EC 1.1.1.85). Catalysed by 3-isopropylmalate dehydrogenase: DV701_15615.

[Further reactions]
- Pyruvate => (S)-2-Acetolactate. (S)-2-Acetolactate + CO2 <=> 2 Pyruvate (R00226, EC 2.2.1.6). Catalysed by acetolactate synthase I/II/III large subunit: DV701_08970; acetolactate synthase I/III small subunit: ilvN (DV701_08965).
- Itaconate <=> Itaconyl-CoA. ATP + Itaconate + CoA <=> ADP + Orthophosphate + Itaconyl-CoA (R02404, EC 6.2.1.5). Catalysed by succinyl-CoA synthetase alpha subunit: DV701_17700; succinyl-CoA synthetase beta subunit: DV701_17695.
